Fatty acid biosynthesis in Gordonia insulae

Class: Lipid metabolism. Proteins placed by automatic annotation (unreviewed entries).

Member: beta-ketoacyl-[acyl-carrier-protein] synthase III (EC 2.3.1.180). Genes: fabH_2 (D7316_01743, A0A3G8JL39)
  malonyl-[ACP] + acetyl-CoA + H(+) = 3-oxobutanoyl-[ACP] + CO2 + CoA [RHEA:12080]
Other members. Genes: acpM (D7316_00151, A0A3G8JEY5)
